L-proline biosynthesis in Streptomyces scabichelini

Class: Amino-acid biosynthesis. Proteins placed by automatic annotation (unreviewed entries).

Sub-pathway: L-glutamate 5-semialdehyde from L-glutamate
Step 1 of 2: glutamate 5-kinase (EC 2.7.2.11). Genes: proB (G5C60_19520, A0A6G4V6X5)
  L-glutamate + ATP = L-glutamyl 5-phosphate + ADP [RHEA:14877]
Step 2 of 2: glutamate-5-semialdehyde dehydrogenase (EC 1.2.1.41). Genes: proA (G5C60_19530, A0A6G4V7B7)
  L-glutamate 5-semialdehyde + phosphate + NADP(+) = L-glutamyl 5-phosphate + NADPH + H(+) [RHEA:19541]

Sub-pathway: L-proline from L-glutamate 5-semialdehyde
Step 1 of 1: pyrroline-5-carboxylate reductase (EC 1.5.1.2). Genes: proC (G5C60_43645, A0A6G4VKJ2)
  L-proline + NAD(+) = (S)-1-pyrroline-5-carboxylate + NADH + 2 H(+) [RHEA:14105]
  L-proline + NADP(+) = (S)-1-pyrroline-5-carboxylate + NADPH + 2 H(+) [RHEA:14109]

Not placed at a step:
Other members. Genes: rocD (G5C60_30295, A0A6G4VD96), rocD (G5C60_32930, A0A6G4VDX7)
